AGORA2 Haemophilus parahaemolyticus CCUG 3716 3716T: Ubiquinone and other terpenoid-quinone biosynthesis
Organism: Haemophilus parahaemolyticus CCUG 3716 3716T
20 reactions and 7 genes.
Reactions are grouped by the subsystem they have in other AGORA2 strains.

reaction | equation | compartment | EC | gene rule | PMID
AMMQT8: S-adenosylmethione:2-demthylmenaquinone methyltransferase (menaquinone 8) | 2-Demethylmenaquinone 8 + S-Adenosyl-L-methionine -> S-Adenosyl-L-homocysteine + proton + Menaquinone 8 | cytoplasm | - | B0185_RS06500 | -
PHYQS: 2-heptaprenyl-1,4-naphthoquinone methyltransferase (EC 2.1.1.163) | S-Adenosyl-L-methionine + Demethylphylloquinone <-> S-Adenosyl-L-homocysteine + proton + phylloquinone | cytoplasm | 2.1.1.- | B0185_RS06500 | -
CHRPL: Chorismate pyruvate lyase | chorismate -> 4-hydroxybenzoate + Pyruvate | cytoplasm | 4.1.3.40 | - | -
HBZOPT: Hydroxybenzoate octaprenyltransferase | 4-hydroxybenzoate + all-trans-Octaprenyl diphosphate -> 3-Octaprenyl-4-hydroxybenzoate + Diphosphate | cytoplasm | 2.5.1.39 | - | -
OPHBDC: Octaprenyl-hydroxybenzoate decarboxylase | 3-Octaprenyl-4-hydroxybenzoate + proton -> 2-Octaprenylphenol + Carbon dioxide | cytoplasm | 4.1.1.- | - | -
OPHHX3: 2-Octaprenylphenol hydroxylase (anaerobic) | 2-Octaprenylphenol + 2 ATP + 3 Water + Nicotinamide adenine dinucleotide -> 2-Octaprenyl-6-hydroxyphenol + 2 ADP + 3 proton + Nicotinamide adenine dinucleotide - reduced + 2 hydrogenphosphate | cytoplasm | - | - | -
OHPHM: 2-octaprenyl-6-hydroxyphenol methylase | 2-Octaprenyl-6-hydroxyphenol + S-Adenosyl-L-methionine -> 2-Octaprenyl-6-methoxyphenol + S-Adenosyl-L-homocysteine + proton | cytoplasm | 2.1.1.222, 2.1.1.64 | - | -
OMPHHX3: 2-octaprenyl-6-methoxyphenol hydroxylase (anaerobic) | 2-Octaprenyl-6-methoxyphenol + 2 ATP + 3 Water + Nicotinamide adenine dinucleotide -> 2-Octaprenyl-6-methoxy-1,4-benzoquinol + 2 ADP + 3 proton + Nicotinamide adenine dinucleotide - reduced + 2 hydrogenphosphate | cytoplasm | 1.14.13.- | - | -
OMBZLM: 2-Octaprenyl-6-methoxy-benzoquinol methylase | 2-Octaprenyl-6-methoxy-1,4-benzoquinol + S-Adenosyl-L-methionine -> 2-Octaprenyl-3-methyl-6-methoxy- 1,4-benzoquinol + S-Adenosyl-L-homocysteine + proton | cytoplasm | 2.1.1.201 | - | -
OMMBLHX3: 2-Octaprenyl-3-methyl-6-methoxy-1,4-benzoquinol hydroxylase (anaerobic) | 2-Octaprenyl-3-methyl-6-methoxy- 1,4-benzoquinol + 2 ATP + 3 Water + Nicotinamide adenine dinucleotide -> 2-Octaprenyl-3-methyl-5-hydroxy-6-methoxy-1,4-benzoquinol + 2 ADP + 3 proton + Nicotinamide adenine dinucleotide - reduced + 2 hydrogenphosphate | cytoplasm | 1.14.13.- | - | -
DMQMT: 3-Dimethylubiquinonol 3-methyltransferase | 2-Octaprenyl-3-methyl-5-hydroxy-6-methoxy-1,4-benzoquinol + S-Adenosyl-L-methionine -> S-Adenosyl-L-homocysteine + proton + Ubiquinol-8 | cytoplasm | 2.1.1.64 | - | -
ICHORS: isochorismate synthase | chorismate <-> Isochorismate | cytoplasm | 5.4.99.6 | B0185_RS04830 | -
SEPHCHS: 2-succinyl-5-enolpyruvyl-6-hydroxy-3-cyclohexene-1-carboxylic-acid synthase | 2-Oxoglutarate + proton + Isochorismate -> 2-Succinyl-5-enolpyruvyl-6-hydroxy-3-cyclohexene-1-carboxylate + Carbon dioxide | cytoplasm | 2.2.1.9 | B0185_RS07650 | -
SHCHCS3: 2-succinyl-6-hydroxy-2,4-cyclohexadiene-1-carboxylate synthase | 2-Succinyl-5-enolpyruvyl-6-hydroxy-3-cyclohexene-1-carboxylate -> 2-Succinyl-6-hydroxy-2,4-cyclohexadiene-1-carboxylate + Pyruvate | cytoplasm | 4.2.99.20 | B0185_RS07645 | -
SUCBZS: O-succinylbenzoate-CoA synthase | 2-Succinyl-6-hydroxy-2,4-cyclohexadiene-1-carboxylate -> Water + o-Succinylbenzoate | cytoplasm | 4.2.1.- | B0185_RS00565 | -
SUCBZL: o-succinylbenzoate-CoA ligase | ATP + Coenzyme A + o-Succinylbenzoate -> AMP + Diphosphate + O-Succinylbenzoyl-CoA | cytoplasm | 6.2.1.26 | B0185_RS02805 | -
DHNAS: 1,4-dihydroxy-2-naphthoyl-CoA synthase | proton + O-Succinylbenzoyl-CoA -> 1,4-Dihydroxy-2-naphthoyl-CoA + Water | cytoplasm | - | B0185_RS09555 | -
NPHS: naphthoate synthase | O-Succinylbenzoyl-CoA -> Coenzyme A + 1,4-Dihydroxy-2-naphthoate | cytoplasm | 4.1.3.36 | B0185_RS09555 | -
DHNAOT4: 1,4-dihydroxy-2-naphthoate octaprenyltransferase | 1,4-Dihydroxy-2-naphthoate + proton + all-trans-Octaprenyl diphosphate -> 2-Demethylmenaquinol 8 + Carbon dioxide + Diphosphate | cytoplasm | 2.5.1.74 | - | -
AMMQLT8: S-adenosylmethione:2-demthylmenaquinole methyltransferase (menaquinone 8) | 2-Demethylmenaquinol 8 + S-Adenosyl-L-methionine -> S-Adenosyl-L-homocysteine + proton + Menaquinol 8 | cytoplasm | 2.1.1.163 | - | -